Organism: Cucumis sativus L.
Source: MapMan bin assignment (PLAZA 5.0)

Genes assigned to this bin (1):
- CsaV3_4G017580

MapMan bin: Protein modification > glycosylation > N-linked glycosylation > complex N-glycan maturation > class-II glucosidase II heterodimer > subunit beta
Identifier: 18.1.1.6.2.2
Parent bin: Protein modification > glycosylation > N-linked glycosylation > complex N-glycan maturation > class-II glucosidase II heterodimer
